# Amino acid metabolism > degradation > branched-chain amino acid

Organism: Zea mays
Source: MapMan bin assignment (PLAZA 5.0)

Amino acid metabolism > degradation > branched-chain amino acid > branched-chain aminotransferase (BCAT) (4):
- Zm00001eb404340
- LOC100281255 (branched-chain-amino-acid aminotransferase)
- LOC100283367 (branched-chain-amino-acid aminotransferase)
- LOC100191754 (uncharacterized LOC100191754)

Amino acid metabolism > degradation > branched-chain amino acid > branched-chain alpha-keto acid dehydrogenase complex (4):
LOC100273293, LOC100283617, LOC100501719, LOC103650140

Amino acid metabolism > degradation > branched-chain amino acid > isovaleryl-CoA-dehydrogenase (IVDH) (2):
- LOC100217040 (isovaleryl-CoA dehydrogenase)
- LOC100382372 (uncharacterized LOC100382372)

Amino acid metabolism > degradation > branched-chain amino acid > 3-hydroxyisobutyryl-CoA hydrolase (CHY) (3):
- LOC100283686 (CHY1)
- LOC100382650 (uncharacterized LOC100382650)
- LOC103648212 (probable 3-hydroxyisobutyryl-CoA hydrolase 3)

Amino acid metabolism > degradation > branched-chain amino acid > leucine (6):
LOC100280665, LOC100193367, LOC100193689, LOC100281617, LOC100283677, LOC100284299

Amino acid metabolism > degradation > branched-chain amino acid > valine (2):
LOC100274311 LOC100283587

Amino acid metabolism > degradation > branched-chain amino acid > isoleucine (1):
LOC100283587

Amino acid metabolism > degradation > branched-chain amino acid > acyl-CoA dehydrogenase oxidation (4):
LOC100191322 LOC100280392 LOC100284068 LOC100382262

Identifier: 4.2.7
Parent bin: Amino acid metabolism > degradation
Child terms with annotated genes: Amino acid metabolism > degradation > branched-chain amino acid > branched-chain aminotransferase (BCAT) (4); Amino acid metabolism > degradation > branched-chain amino acid > branched-chain alpha-keto acid dehydrogenase complex (4); Amino acid metabolism > degradation > branched-chain amino acid > isovaleryl-CoA-dehydrogenase (IVDH) (2); Amino acid metabolism > degradation > branched-chain amino acid > 3-hydroxyisobutyryl-CoA hydrolase (CHY) (3); Amino acid metabolism > degradation > branched-chain amino acid > leucine (6); Amino acid metabolism > degradation > branched-chain amino acid > valine (2); Amino acid metabolism > degradation > branched-chain amino acid > isoleucine (1); Amino acid metabolism > degradation > branched-chain amino acid > acyl-CoA dehydrogenase oxidation (4)
